Citrate cycle (TCA cycle) - Deinococcus superficialis VB343
KEGG pathway dsj00020
Organism: Deinococcus superficialis VB343 (Prokaryotes > Bacteria > Deinococcota > Deinococcales)
The steps and any description are KEGG's general ones. This genome's genes are matched to them by orthology.
Only part of this genome's gene assignments is listed here.
Class: Metabolism > Carbohydrate metabolism

[Reactions]
* Enzyme N6-(dihydrolipoyl)lysine <=> Enzyme N6-(lipoyl)lysine. Enzyme N6-(dihydrolipoyl)lysine + NAD+ <=> Enzyme N6-(lipoyl)lysine + NADH + H+ (R07618, EC 1.8.1.4). Catalysed by dihydrolipoyl dehydrogenase: lpdA (ACINK0_03740), lpdA (ACINK0_04760).
* Succinyl-CoA <=> Succinate. ATP + Succinate + CoA <=> ADP + Orthophosphate + Succinyl-CoA (R00405, EC 6.2.1.5). Catalysed by succinyl-CoA synthetase alpha subunit: sucD (ACINK0_12100); succinyl-CoA synthetase beta subunit: sucC (ACINK0_12095).
* Fumarate <=> (S)-Malate. (S)-Malate <=> Fumarate + H2O (R01082, EC 4.2.1.2). Catalysed by fumarate hydratase, class II: fumC (ACINK0_04730).
